A KEGG organism pathway
Organism: Pteropus alecto (black flying fox) (Eukaryotes > Animals > Mammals > Chiroptera)
Derived from the reference map by orthology, which does not show that the pathway is active here.

Interactions and regulation (reference wiring, genes placed by orthology)
* KIT activates PIK3CB group (PIK3CB, PIK3CA, PIK3CD, PIK3R1, PIK3R2, 102891637 [PIK3R1_2_3]), GRB2 and STAT3/102884638 [STAT5A]/102884882 [STAT5B].
* GRB2 activates SOS1/SOS2.
* SOS1/SOS2 activates HRAS/KRAS/NRAS.
* HRAS/KRAS/NRAS activates PIK3CB group and BRAF/RAF1/ARAF.
* PIK3CB group is linked to AKT3/AKT1/AKT2 via Phosphatidylinositol-3,4,5-trisphosphate.
* AKT3/AKT1/AKT2 activates CHUK/IKBKB/IKBKG and MTOR by phosphorylation.
* AKT3/AKT1/AKT2 inhibits BAD by phosphorylation.
* CHUK/IKBKB/IKBKG acts indirectly on NFKB1/RELA.
* MTOR activates RPS6KB1/RPS6KB2.
* MTOR inhibits EIF4EBP1.
* BRAF/RAF1/ARAF activates MAP2K1/MAP2K2 by phosphorylation.
* MAP2K1/MAP2K2 activates MAPK3/MAPK1 by phosphorylation.
* STAT3/102884638 [STAT5A]/102884882 [STAT5B] induces expression of PIM1 and PIM2.
* FLT3 activates PIK3CB group, GRB2 and STAT3/102884638 [STAT5A]/102884882 [STAT5B].
* FLT3 inhibits CEBPA and SPI1.
* SPI1 has lost its interaction with CD14, ITGAM and FCGR1A.
* CEBPA has lost its interaction with PER2.
* NRAS activates PIK3CB group and BRAF/RAF1/ARAF.
* KRAS activates PIK3CB group and BRAF/RAF1/ARAF.
* RUNX1 has lost its interaction with CSF1R, MPO, CSF2 and 102896574 [IL3].
* RUNX1/RUNX1T1 inhibits CEBPA and SPI1.
* RUNX1/RUNX1T1 induces expression of JUP.
* JUP induces expression of CCND1, MYC and PPARD.
* JUP binds TCF7 group (TCF7, TCF7L1, TCF7L2, LEF1).
* SPI1 has lost its interaction with CSF1R.
* RARA/PML induces expression of CCNA1/CCNA2, JUP, RARA/ZBTB16 and MYC.
* RARA/PML inhibits SPI1.
* RARA/PML represses expression of CEBPE and 102896489 [BCL2A1].
* RARA/ZBTB16 induces expression of CCNA1/CCNA2 and JUP.
* RARA/ZBTB16 represses expression of DUSP6.

Genes
* PIK3CB (102880320): phosphatidylinositol 4,5-bisphosphate 3-kinase catalytic subunit beta isoform [K00922; EC 2.7.1.153]
* PIK3CA (102889227): phosphatidylinositol 4,5-bisphosphate 3-kinase catalytic subunit alpha isoform [K00922; EC 2.7.1.153]
* PIK3CD (102889576): LOW QUALITY PROTEIN: phosphatidylinositol 4,5-bisphosphate 3-kinase catalytic subunit delta isoform [K00922; EC 2.7.1.153]
* BAD (102877892): bcl2-associated agonist of cell death isoform X1 [K02158]
* 102896489: hematopoietic Bcl-2-related protein A1 [K02162]
* NFKB1 (102880692): nuclear factor NF-kappa-B p105 subunit isoform X1 [K02580]
* TCF7 (102885788): transcription factor 7 isoform X4 [K02620]
* PER2 (102896517): LOW QUALITY PROTEIN: period circadian protein homolog 2 [K02633]
* PIK3R1 (102879163): phosphatidylinositol 3-kinase regulatory subunit alpha isoform X1 [K02649]
* PIK3R2 (102879453): phosphatidylinositol 3-kinase regulatory subunit beta [K02649]
* 102891637: phosphoinositide-3-kinase regulatory subunit alpha/beta/delta [K02649]
* HRAS (102896270): GTPase HRas isoform X3 [K02833]
* SOS1 (102882462): son of sevenless homolog 1 isoform X1 [K03099]
* SOS2 (102889597): son of sevenless homolog 2 [K03099]
* GRB2 (102878822): growth factor receptor-bound protein 2 isoform X1 [K04364]
* BRAF (102878393): serine/threonine-protein kinase B-raf isoform X2 [K04365; EC 2.7.11.1]
* RAF1 (102893439): RAF proto-oncogene serine/threonine-protein kinase isoform X1 [K04366; EC 2.7.11.1]
* MAP2K1 (102897122): dual specificity mitogen-activated protein kinase kinase 1 isoform X1 [K04368; EC 2.7.12.2]
* MAP2K2 (102879034): dual specificity mitogen-activated protein kinase kinase 2 [K04369; EC 2.7.12.2]
* MAPK3 (102885749): mitogen-activated protein kinase 3 [K04371; EC 2.7.11.24]
* MAPK1 (102895390): mitogen-activated protein kinase 1 [K04371; EC 2.7.11.24]
* MYC (102895524): myc proto-oncogene protein [K04377]
* CD14 (102885041): monocyte differentiation antigen CD14 [K04391]
* AKT3 (102879337): RAC-gamma serine/threonine-protein kinase isoform X1 [K04456; EC 2.7.11.1]
* AKT1 (102885144): RAC-alpha serine/threonine-protein kinase isoform X1 [K04456; EC 2.7.11.1]
* AKT2 (102898305): LOW QUALITY PROTEIN: RAC-beta serine/threonine-protein kinase [K04456; EC 2.7.11.1]
* CHUK (102879469): inhibitor of nuclear factor kappa-B kinase subunit alpha [K04467; EC 2.7.11.10]
* TCF7L1 (102886093): transcription factor 7-like 1 [K04490]
* TCF7L2 (102880370): transcription factor 7-like 2 isoform X2 [K04491]
* LEF1 (102886933): lymphoid enhancer-binding factor 1 isoform X1 [K04492]
* CCND1 (102885330): G1/S-specific cyclin-D1 [K04503]
* PPARD (102898485): peroxisome proliferator-activated receptor delta isoform X2 [K04504]
* RPS6KB1 (102889369): ribosomal protein S6 kinase beta-1 isoform X1 [K04688; EC 2.7.11.1]
* RPS6KB2 (102891214): ribosomal protein S6 kinase beta-2 isoform X1 [K04688; EC 2.7.11.1]
* STAT3 (102884374): LOW QUALITY PROTEIN: signal transducer and activator of transcription 3 [K04692]
* PIM1 (102891826): serine/threonine-protein kinase pim-1 [K04702; EC 2.7.11.1]
* RELA (102878395): transcription factor p65 [K04735]
* 102896574: interleukin-3 [K04736]
* CSF1R (102886964): macrophage colony-stimulating factor 1 receptor [K05090; EC 2.7.10.1]
* KIT (102895969): mast/stem cell growth factor receptor Kit [K05091; EC 2.7.10.1]
* FLT3 (102891572): receptor-type tyrosine-protein kinase FLT3 [K05092; EC 2.7.10.1]
* CSF2 (102893042): granulocyte-macrophage colony-stimulating factor [K05427]
* ITGAM (102889241): integrin alpha-M [K06461]
* FCGR1A (102889680): high affinity immunoglobulin gamma Fc receptor I [K06498]
* CCNA1 (102890664): cyclin-A1 [K06627]
* CCNA2 (102894080): cyclin-A2 [K06627]
* MTOR (102885092): serine/threonine-protein kinase mTOR [K07203; EC 2.7.11.1]
* EIF4EBP1 (102881655): eukaryotic translation initiation factor 4E-binding protein 1 [K07205]
* IKBKB (102893261): inhibitor of nuclear factor kappa-B kinase subunit beta isoform X1 [K07209; EC 2.7.11.10]
* IKBKG (102880203): NF-kappa-B essential modulator isoform X1 [K07210]
* KRAS (102895590): GTPase KRas isoform X1 [K07827]
* NRAS (102885950): GTPase NRas isoform X2 [K07828]
* RUNX1 (102879444): runt-related transcription factor 1 [K08367]
* RARA (102880130): retinoic acid receptor alpha isoform X1 [K08527]
* PIM2 (102886532): serine/threonine-protein kinase pim-2 [K08806; EC 2.7.11.1]
* ARAF (102877877): serine/threonine-protein kinase A-Raf isoform X2 [K08845; EC 2.7.11.1]
* CEBPA (102893139): CCAAT/enhancer-binding protein alpha [K09055]
* SPI1 (102880490): transcription factor PU.1 [K09438]
* CEBPE (102883309): CCAAT/enhancer-binding protein epsilon [K10051]
* RUNX1T1 (102888477): CBFA2/RNUX1 translocation partner 1 [K10053]
* PML (102895190): protein PML isoform X3 [K10054; EC 2.3.2.-]
* ZBTB16 (102881382): zinc finger and BTB domain-containing protein 16 isoform X1 [K10055]
* JUP (102890702): junction plakoglobin isoform X2 [K10056]
* MPO (102883356): myeloperoxidase [K10789; EC 1.11.2.2]
* 102884638: signal transducer and activator of transcription 5A [K11223]
* 102884882: signal transducer and activator of transcription 5B isoform X1 [K11224]
* DUSP6 (102884454): dual specificity protein phosphatase 6 [K21946; EC 3.1.3.16, 3.1.3.48]

The pathway described above: Acute myeloid leukemia - Pteropus alecto (black flying fox)
KEGG pathway pale05221
Class: Human Diseases > Cancer: specific types

Acute myeloid leukemia (AML) is a disease that is characterized by uncontrolled proliferation of clonal neoplastic cells and accumulation in the bone marrow of blasts with an impaired differentiation program. AML accounts for approximately 80% of all adult leukemias and remains the most common cause of leukemia death. Two major types of genetic events have been described that are crucial for leukemic transformation. A proposed necessary first event is disordered cell growth and upregulation of cell survival genes. The most common of these activating events were observed in the RTK Flt3, in N-Ras and K-Ras, in Kit, and sporadically in other RTKs. Alterations in myeloid transcription factors governing hematopoietic differentiation provide second necessary event for leukemogenesis. Transcription factor fusion proteins such as AML-ETO, PML-RARalpha or PLZF-RARalpha block myeloid cell differentiation by repressing target genes. In other cases, the transcription factors themselves are mutated.
